Chorismate biosynthesis in Tenacibaculum maritimum NCIMB 2154

Class: Metabolic intermediate biosynthesis. Proteins placed by automatic annotation (unreviewed entries).

Sub-pathway: chorismate from D-erythrose 4-phosphate and phosphoenolpyruvate
Step 3 of 7: 3-dehydroquinate dehydratase (EC 4.2.1.10). Genes: aroQ (MARIT_1486, A0A2H1EAD9)
  3-dehydroquinate = 3-dehydroshikimate + H2O [RHEA:21096]
Step 5 of 7: shikimate kinase (EC 2.7.1.71). Genes: aroK (MARIT_1753, A0A2H1EB38)
  shikimate + ATP = 3-phosphoshikimate + ADP + H(+) [RHEA:13121]
Step 6 of 7: 3-phosphoshikimate 1-carboxyvinyltransferase (EC 2.5.1.19). Genes: aroA (MARIT_0737, A0A2H1E7H3)
  3-phosphoshikimate + phosphoenolpyruvate = 5-O-(1-carboxyvinyl)-3-phosphoshikimate + phosphate [RHEA:21256]
Step 7 of 7: chorismate synthase (EC 4.2.3.5). Genes: aroC (MARIT_2046, A0A2H1EAZ8)
  5-O-(1-carboxyvinyl)-3-phosphoshikimate = chorismate + phosphate [RHEA:21020]
